A KEGG organism pathway
Organism: Mycoplasmopsis caviae (Prokaryotes > Bacteria > Mycoplasmatota > Mycoplasmopsis)
Derived from the reference map by orthology, which does not show that the pathway is active here.
Only part of this genome's gene assignments is listed here.

Reactions
- Peptide => L-Proline. Peptide + H2O <=> L-Proline + Peptide (R00135, EC 3.4.11.5). Catalysed by proline iminopeptidase: pip (NPA07_01555).

The pathway described above: Arginine and proline metabolism - Mycoplasmopsis caviae
KEGG pathway mcav00330
Class: Metabolism > Amino acid metabolism
